One subsystem of AGORA2 Scardovia wiggsiae F0424, a genome-scale metabolic model of Scardovia wiggsiae F0424, version 2.01: 9 reactions and 17 genes.

reaction | equation | compartment | EC | gene rule | PMID
Carbamoyl-Phosphate Synthase (Glutamine-Hydrolysing) | 2 ATP + L-glutamine + Water + Bicarbonate => 2 ADP + Carbamoyl phosphate + L-glutamate + 2 proton + hydrogenphosphate | cytosol | 6.3.5.5 | HMPREF9156_RS0102385 and HMPREF9156_RS0102390 | -
aspartate carbamoyltransferase | L-aspartate + Carbamoyl phosphate => N-Carbamoyl-L-aspartate + proton + hydrogenphosphate | cytosol | 2.1.3.2 | HMPREF9156_RS0102875 or HMPREF9156_RS0102870 | -
Dihydroorotase | (S)-dihydroorotate + Water <=> N-Carbamoyl-L-aspartate + proton | cytosol | 3.5.2.3 | HMPREF9156_RS0102865 | -
CTP Synthase (Glutamine) | ATP + L-glutamine + Water + UTP => ADP + CTP + L-glutamate + 2 proton + hydrogenphosphate | cytosol | 6.3.4.2 | HMPREF9156_RS0103045 | -
dihydoorotic acid dehydrogenase (quinone8) | (S)-dihydroorotate + Ubiquinone-8 => Orotate + Ubiquinol-8 | cytosol | 1.3.5.2 | (HMPREF9156_RS0102850 and HMPREF9156_RS0102855) or HMPREF9156_RS0100895 | -
Orotidine-5-phosphate pyrophosphate phosphoribosyltransferase | Orotate + 5-Phospho-alpha-D-ribose 1-diphosphate => Orotidine 5-phosphate + Diphosphate | cytosol | 2.4.2.10 | HMPREF9156_RS0102845 | -
Orotidine-5-Phosphate Decarboxylase | proton + Orotidine 5-phosphate => Carbon dioxide + UMP | cytosol | 4.1.1.23 | HMPREF9156_RS0102860 or HMPREF9156_RS0104575 | -
dihydroorotic acid (menaquinone-8) | (S)-dihydroorotate + Menaquinone 8 => Menaquinol 8 + Orotate | cytosol | 1.3.5.2 | (HMPREF9156_RS0102850 and HMPREF9156_RS0102855) or HMPREF9156_RS0100895 | -
yUMP synthetase | alpha-D-Ribose 5-phosphate + uracil <=> Water + Pseudouridine 5-phosphate | cytosol | 4.2.1.70 | (HMPREF9156_RS0105175 and HMPREF9156_RS0104970) or (HMPREF9156_RS0103610 and HMPREF9156_RS0104455 and HMPREF9156_RS0102665 and unknown genes | -

Subsystem: Pyrimidine synthesis